One subsystem of Path2Models BMID000000140944, a genome-scale metabolic model of Giardia intestinalis (strain ATCC 50803 / WB clone C6): 1 reaction and 1 gene.
The model assigns no subsystems; reactions are grouped by the KEGG pathway of their KEGG reaction, so a group may be only a fragment of its pathway. Arrows are two-way because the pipeline did not curate directions.

1. L-tyrosine:2-oxoglutarate aminotransferase, EC 2.6.1.1, 2.6.1.5, 2.6.1.57, 2.6.1.9
   2-oxoglutarate + L-tyrosine zwitterion ⇌ 3-(4-hydroxyphenyl)pyruvate + L-glutamate  (intracellular)
   Genes: GL50803_91056

Subsystem: Novobiocin biosynthesis